Fatty acids biosynthesis in Tardibacter chloracetimidivorans JJ-A5

Genome GCF_001890385.1 (Alphaproteobacteria); 14 of 15 orthologous groups present.

- AccA, Acetyl-CoA carboxylase alpha subunit (COG0825; EC 6.4.1.2): BSL82_RS09795 (WP_072597212.1, 314 aa)
- AccB, Biotin carboxyl carrier protein (COG0511): BSL82_RS16440 (WP_072598335.1, 157 aa)
- AccD, Acetyl-CoA carboxylase beta subunit (COG0777; EC 6.4.1.2): BSL82_RS17275 (WP_072598466.1, 283 aa)
- FabD, Malonyl CoA-acyl carrier protein transacylase (COG0331; EC 2.3.1.39): BSL82_RS15090 (WP_072598108.1, 311 aa)
- FabH, 3-oxoacyl-[acyl-carrier-protein] synthase III (COG0332; EC 2.3.1.41;EC 2.3.1.180): BSL82_RS08065 (WP_072596817.1, 320 aa)
- FabG, 3-oxoacyl-[acyl-carrier-protein] reductase (COG1028; EC 1.1.1.100): BSL82_RS02670 (WP_072595918.1, 254 aa), BSL82_RS04275 (WP_072596184.1, 250 aa), BSL82_RS04290 (WP_072596187.1, 251 aa), BSL82_RS04330 (WP_072596194.1, 259 aa), BSL82_RS04480 (WP_072596216.1, 248 aa), BSL82_RS04490 (WP_072596218.1, 303 aa), BSL82_RS04505 (WP_237267726.1, 233 aa), BSL82_RS04530 (WP_072596224.1, 248 aa), BSL82_RS04565 (WP_072596230.1, 259 aa), BSL82_RS04605 (WP_226998621.1, 263 aa), BSL82_RS04630 (WP_072596243.1, 253 aa), BSL82_RS04715 (WP_072596257.1, 265 aa), BSL82_RS04790 (WP_237267742.1, 215 aa), BSL82_RS04825 (WP_072596273.1, 251 aa), BSL82_RS04845 (WP_072596277.1, 264 aa), BSL82_RS04855 (WP_237267729.1, 229 aa), BSL82_RS04865 (WP_226998625.1, 251 aa), BSL82_RS07485 (WP_072596714.1, 254 aa), BSL82_RS07505 (WP_226998664.1, 255 aa), BSL82_RS07510 (WP_072596719.1, 268 aa), BSL82_RS07540 (WP_072596724.1, 228 aa), BSL82_RS07575 (WP_226998690.1, 245 aa), BSL82_RS07600 (WP_072596735.1, 259 aa), BSL82_RS07605 (WP_072596736.1, 272 aa), BSL82_RS07610 (WP_072596737.1, 260 aa), BSL82_RS08525 (WP_158010754.1, 252 aa), BSL82_RS08630 (WP_072596917.1, 246 aa), BSL82_RS08730 (WP_072596934.1, 254 aa), BSL82_RS08740 (WP_072596939.1, 252 aa), BSL82_RS08825 (WP_072596957.1, 291 aa), BSL82_RS08865 (WP_072596965.1, 251 aa), BSL82_RS09265 (WP_072598710.1, 283 aa), BSL82_RS09905 (WP_072597246.1, 261 aa), BSL82_RS10425 (WP_072597438.1, 304 aa), BSL82_RS10780 (WP_072597525.1, 260 aa), BSL82_RS10995 (WP_072597565.1, 260 aa), BSL82_RS11035 (WP_072597572.1, 254 aa), BSL82_RS11115 (WP_072597583.1, 260 aa), BSL82_RS11145 (WP_072597588.1, 258 aa), BSL82_RS11170 (WP_072597592.1, 247 aa), BSL82_RS11240 (WP_072597606.1, 250 aa), BSL82_RS11645 (WP_072597673.1, 263 aa), BSL82_RS11670 (WP_250637870.1, 174 aa), BSL82_RS11750 (WP_072597688.1, 268 aa), BSL82_RS11755 (WP_083579186.1, 258 aa), BSL82_RS11760 (WP_072597689.1, 240 aa), BSL82_RS11880 (WP_072597710.1, 260 aa), BSL82_RS11915 (WP_072597715.1, 257 aa), BSL82_RS11965 (WP_162274404.1, 286 aa), BSL82_RS14050 (WP_237267708.1, 257 aa), BSL82_RS14180 (WP_072597986.1, 301 aa), BSL82_RS14210 (WP_072597992.1, 253 aa), BSL82_RS14265 (WP_072598003.1, 267 aa), BSL82_RS14345 (WP_193408612.1, 252 aa), BSL82_RS15095 (WP_072598109.1, 246 aa), BSL82_RS16300 (WP_072598312.1, 240 aa), BSL82_RS17410 (WP_072598491.1, 331 aa), BSL82_RS17470 (WP_072598502.1, 253 aa), BSL82_RS17490 (WP_226998516.1, 241 aa), BSL82_RS17645 (WP_072598899.1, 259 aa)
- FabA, 3-hydroxymyristoyl/3-hydroxydecanoyl-[acyl carrier protein] dehydratase (COG0764; EC 4.2.1.59): BSL82_RS05470 (WP_072596374.1, 156 aa)
- FabI, Enoyl-[acyl-carrier-protein] reductase (COG0623; EC 1.3.1.9): BSL82_RS00275 (WP_072595504.1, 267 aa)
- FabB, 3-oxoacyl-[acyl-carrier-protein] synthase (COG0304; EC 2.3.1.41): BSL82_RS15105 (WP_072598111.1, 420 aa)
- PaaJ, Acetyl-CoA acetyltransferase (COG0183; EC 2.3.1.9): BSL82_RS00850 (WP_072595602.1, 394 aa), BSL82_RS04365 (WP_072596201.1, 402 aa), BSL82_RS04635 (WP_072596244.1, 394 aa), BSL82_RS07640 (WP_072596743.1, 381 aa), BSL82_RS08570 (WP_072596903.1, 392 aa), BSL82_RS08725 (WP_072596932.1, 393 aa), BSL82_RS08805 (WP_072596953.1, 388 aa), BSL82_RS10685 (WP_072597516.1, 394 aa), BSL82_RS11130 (WP_072597585.1, 409 aa), BSL82_RS11155 (WP_072597590.1, 390 aa), BSL82_RS11620 (WP_072597670.1, 388 aa), BSL82_RS11765 (WP_072597690.1, 383 aa), BSL82_RS11785 (WP_072597694.1, 391 aa), BSL82_RS11795 (WP_072597696.1, 393 aa), BSL82_RS11815 (WP_072597700.1, 386 aa), BSL82_RS14185 (WP_072597987.1, 383 aa), BSL82_RS17465 (WP_072598501.1, 394 aa), BSL82_RS18105 (WP_072598967.1, 401 aa)
- FadB, 3-hydroxyacyl-CoA dehydrogenase (COG1250; EC 1.1.1.35): BSL82_RS02480 (WP_072595884.1, 289 aa), BSL82_RS11025 (WP_072597570.1, 319 aa), BSL82_RS11150 (WP_072597589.1, 676 aa)
- CaiD, Enoyl-CoA hydratase/carnithine racemase (COG1024; EC 4.2.1.17;EC 4.2.1.149): BSL82_RS00855 (WP_072598529.1, 261 aa), BSL82_RS04410 (WP_072596208.1, 254 aa), BSL82_RS04540 (WP_072596226.1, 279 aa), BSL82_RS04590 (WP_072596235.1, 299 aa), BSL82_RS04670 (WP_072596250.1, 283 aa), BSL82_RS04870 (WP_072596282.1, 280 aa), BSL82_RS08480 (WP_072596886.1, 257 aa), BSL82_RS08610 (WP_072596910.1, 267 aa), BSL82_RS08690 (WP_072596926.1, 270 aa), BSL82_RS08720 (WP_072596931.1, 273 aa), BSL82_RS08835 (WP_072596959.1, 293 aa), BSL82_RS10625 (WP_072597495.1, 373 aa), BSL82_RS10675 (WP_083579148.1, 265 aa), BSL82_RS11080 (WP_072597579.1, 270 aa), BSL82_RS11150 (WP_072597589.1, 676 aa), BSL82_RS11625 (WP_072597671.1, 275 aa), BSL82_RS11770 (WP_072597691.1, 265 aa), BSL82_RS11810 (WP_072597699.1, 267 aa), BSL82_RS11840 (WP_072597705.1, 266 aa), BSL82_RS11890 (WP_072597711.1, 258 aa), BSL82_RS14285 (WP_072598006.1, 258 aa), BSL82_RS14990 (WP_072598091.1, 352 aa), BSL82_RS14995 (WP_072598092.1, 258 aa), BSL82_RS15440 (WP_072598167.1, 258 aa), BSL82_RS16475 (WP_072598851.1, 353 aa)
- CaiA, Acyl-CoA dehydrogenase (COG1960; EC 1.3.99.-): BSL82_RS05440 (WP_072596369.1, 577 aa), BSL82_RS07625 (WP_072596740.1, 372 aa), BSL82_RS07645 (WP_072596744.1, 402 aa), BSL82_RS08510 (WP_193408599.1, 396 aa), BSL82_RS08695 (WP_072596927.1, 367 aa), BSL82_RS08700 (WP_072596928.1, 395 aa), BSL82_RS08715 (WP_072598696.1, 390 aa), BSL82_RS08870 (WP_072596967.1, 387 aa), BSL82_RS08895 (WP_072596973.1, 383 aa), BSL82_RS10555 (WP_072597479.1, 381 aa), BSL82_RS10715 (WP_072597518.1, 375 aa), BSL82_RS10855 (WP_226998700.1, 402 aa), BSL82_RS10940 (WP_072597557.1, 400 aa), BSL82_RS11070 (WP_072597577.1, 370 aa), BSL82_RS11075 (WP_072597578.1, 398 aa), BSL82_RS11135 (WP_072597586.1, 415 aa), BSL82_RS11630 (WP_072598750.1, 374 aa), BSL82_RS11700 (WP_083579183.1, 384 aa), BSL82_RS11705 (WP_226998449.1, 308 aa), BSL82_RS11855 (WP_072597706.1, 371 aa), BSL82_RS11860 (WP_072597707.1, 389 aa), BSL82_RS11895 (WP_226998451.1, 732 aa), BSL82_RS14235 (WP_072597997.1, 386 aa), BSL82_RS14985 (WP_193408613.1, 380 aa), BSL82_RS17435 (WP_226998715.1, 336 aa), BSL82_RS17460 (WP_072598500.1, 375 aa)
- AcpP, Acyl carrier protein (COG0236): BSL82_RS15100 (WP_072598110.1, 78 aa), BSL82_RS16365 (WP_072598323.1, 80 aa)
Not found in this genome: AccC (COG0439)
